# Butanoate metabolism - Promicromonospora sp. Populi
KEGG pathway prou00650
Organism: Promicromonospora sp. Populi (Prokaryotes > Bacteria > Actinomycetota > Promicromonospora)
The steps and any description are KEGG's general ones. This genome's genes are matched to them by orthology.
Only part of this genome's gene assignments is listed here.
Class: Metabolism > Carbohydrate metabolism

Reactions:
* (S)-3-Hydroxy-3-methylglutaryl-CoA => Acetoacetate + Acetyl-CoA. (S)-3-Hydroxy-3-methylglutaryl-CoA <=> Acetyl-CoA + Acetoacetate (R01360, EC 4.1.3.4). Catalysed by hydroxymethylglutaryl-CoA lyase: AB1046_07345.
* 4-Aminobutanoate <=> Succinate semialdehyde. 4-Aminobutanoate + 2-Oxoglutarate <=> Succinate semialdehyde + L-Glutamate (R01648, EC 2.6.1.19). Catalysed by 4-aminobutyrate aminotransferase / (S)-3-amino-2-methylpropionate transaminase / 5-aminovalerate transaminase: gabT (AB1046_06705).
* Succinate <=> Fumarate. Quinone + Succinate <=> Hydroquinone + Fumarate (R02164, EC 1.3.5.1). Catalysed by succinate dehydrogenase cytochrome b subunit: sdhC (AB1046_22185).
* Pyruvate => Acetyl-CoA. Acetyl-CoA + Formate <=> CoA + Pyruvate (R00212, EC 2.3.1.54). Catalysed by formate C-acetyltransferase: pflB (AB1046_13715).
* Pyruvate => (S)-2-Acetolactate. (S)-2-Acetolactate + CO2 <=> 2 Pyruvate (R00226, EC 2.2.1.6). Catalysed by acetolactate synthase I/III small subunit: ilvN (AB1046_11610).
* (R)-Acetoin <=> (R,R)-Butane-2,3-diol. (R,R)-Butane-2,3-diol + NAD+ <=> (R)-Acetoin + NADH + H+ (R02946, EC 1.1.1.4). Catalysed by (R,R)-butanediol dehydrogenase / meso-butanediol dehydrogenase / diacetyl reductase: AB1046_21025.
* Diacetyl => (R)-Acetoin. (R)-Acetoin + NAD+ <=> Diacetyl + NADH + H+ (R02855, EC 1.1.1.303). Catalysed by (R,R)-butanediol dehydrogenase / meso-butanediol dehydrogenase / diacetyl reductase: AB1046_21025.
* meso-2,3-Butanediol <=> (S)-Acetoin. meso-2,3-Butanediol + NAD+ <=> (S)-Acetoin + NADH + H+ (R10504, EC 1.1.1.-). Catalysed by (R,R)-butanediol dehydrogenase / meso-butanediol dehydrogenase / diacetyl reductase: AB1046_21025.
